Pyrimidine catabolism in Acinetobacter johnsonii ANC 3681
Subsystem of AGORA2 Acinetobacter johnsonii ANC 3681, a genome-scale metabolic model of Acinetobacter johnsonii ANC 3681, version 2.01. It holds 9 reactions and 11 genes.

reaction | equation | compartment | EC | gene rule | PMID
2DOHMC5DPT: ATP:2-deoxy-5-hydroxymethylcytidine-5-diphosphate phosphotransferase | 2-Deoxy-5-hydroxymethylcytidine-5-diphosphate + ATP <=> 2-Deoxy-5-hydroxymethylcytidine-5-triphosphate + ADP | cytosol | - | ndk [WP_004983508.1] | -
5HMDOCPT: ATP:5-hydroxymethyldeoxycytidylate phosphotransferase | 2-Deoxy-5-hydroxymethylcytidine-5-diphosphate + ADP <=> 2-Deoxy-5-hydroxymethylcytidine 5-phosphate + ATP | cytosol | - | thiL [WP_004983915.1] | -
CYTD: Cytidine Deaminase | Cytidine + H2O + H+ => Ammonium + Uridine | cytosol | 3.5.4.5 | folD [F946_RS07975] | -
DCYTD: Deoxycytidine Deaminase | Deoxycytidine + H2O + H+ => Deoxyuridine + Ammonium | cytosol | 3.5.4.5 | folD [F946_RS07975] | -
DHPM1: Dihydropyrimidinase (5, 6-Dihydrouracil) | 5,6-dihydrouracil + H2O => N-carbamoyl-beta-alaninate + H+ | cytosol | 3.5.2.2 | ampC [F946_RS13105] or F946_RS00040 | -
DHPM2: Dihydropyrimidinase (Dihydrothymine) | 5,6-dihydrothymine + H2O => 3-Ureidoisobutyrate + H+ | cytosol | 3.5.2.2 | ampC [F946_RS13105] or F946_RS00040 | -
DUTPDP: DUTP Diphosphatase | dUTP + H2O => dUMP + H+ + Diphosphate | cytosol | 3.6.1.-, 3.6.1.23, 3.6.1.9 | (dut [WP_004984286.1] or dut [F946_RS15300]) or (F946_RS15065 or F946_RS15065 [WP_004984206.1] or F946_RS06420 [WP_004980362.1] or F946_RS09290 or F946_RS09290 [WP_004981537.1]) | -
NTD1: 5-Nucleotidase (dUMP) | dUMP + H2O => Deoxyuridine + phosphate | cytosol | 3.1.3.5, 3.1.3.89 | surE [F946_RS07580] | -
UP4GH: P1,P4-Bis(5-nucleosyl)-tetraphosphate nucleotidohydrolase | H2O + P1,P4-Bis(5-uridyl) tetraphosphate; UppppU <=> 2 H+ + UMP + UTP | cytosol | 3.6.1.17 | F946_RS15935 | -

Genes: ndk, thiL, folD, ampC, F946_RS00040, dut, F946_RS15065, F946_RS06420, F946_RS09290, surE, F946_RS15935